A KEGG organism pathway
Organism: Bacteroides zoogleoformans (Prokaryotes > Bacteria > Bacteroidota > Bacteroides)
The steps and any description are KEGG's general ones. This genome's genes are matched to them by orthology.

## Reaction sequence 1
Step 1: Acetyl-[acyl-carrier protein] + Malonyl-[acyl-carrier protein] => Acetoacetyl-[acp]. Acetyl-[acyl-carrier protein] + Malonyl-[acyl-carrier protein] <=> Acetoacetyl-[acp] + CO2 + Acyl-carrier protein (R04355, EC 2.3.1.179). Catalysed by 3-oxoacyl-[acyl-carrier-protein] synthase II: fabF (C4H11_07975).
Step 2: Acetoacetyl-[acp] <=> (3R)-3-Hydroxybutanoyl-[acyl-carrier protein]. (3R)-3-Hydroxybutanoyl-[acyl-carrier protein] + NADP+ <=> Acetoacetyl-[acp] + NADPH + H+ (R04533, EC 1.1.1.100). Catalysed by 3-oxoacyl-[acyl-carrier protein] reductase: fabG (C4H11_09210).
Step 3: (3R)-3-Hydroxybutanoyl-[acyl-carrier protein] <=> But-2-enoyl-[acyl-carrier protein]. (3R)-3-Hydroxybutanoyl-[acyl-carrier protein] <=> But-2-enoyl-[acyl-carrier protein] + H2O (R04428, EC 4.2.1.59). Catalysed by UDP-3-O-[3-hydroxymyristoyl] N-acetylglucosamine deacetylase / 3-hydroxyacyl-[acyl-carrier-protein] dehydratase: C4H11_05375.
Step 4: But-2-enoyl-[acyl-carrier protein] <=> Butyryl-[acp]. Butyryl-[acp] + NAD+ <=> But-2-enoyl-[acyl-carrier protein] + NADH + H+ (R04429, EC 1.3.1.9). Catalysed by enoyl-[acyl-carrier protein] reductase I: C4H11_12715; enoyl-[acyl-carrier protein] reductase II: C4H11_13595. Alternatively: Butyryl-[acp] + NADP+ <=> But-2-enoyl-[acyl-carrier protein] + NADPH + H+ (R04430, EC 1.3.1.10). Catalysed by enoyl-[acyl-carrier protein] reductase I: C4H11_12715.
Step 5: Butyryl-[acp] + Malonyl-[acyl-carrier protein] => 3-Oxohexanoyl-[acp]. Butyryl-[acp] + Malonyl-[acyl-carrier protein] <=> 3-Oxohexanoyl-[acp] + CO2 + Acyl-carrier protein (R04952, EC 2.3.1.179). Catalysed by 3-oxoacyl-[acyl-carrier-protein] synthase II: fabF.
Step 6: 3-Oxohexanoyl-[acp] <=> (3R)-3-Hydroxyhexanoyl-[acyl-carrier protein]. (3R)-3-Hydroxyhexanoyl-[acyl-carrier protein] + NADP+ <=> 3-Oxohexanoyl-[acp] + NADPH + H+ (R04953, EC 1.1.1.100). Catalysed by 3-oxoacyl-[acyl-carrier protein] reductase: fabG.
Step 7: (3R)-3-Hydroxyhexanoyl-[acyl-carrier protein] <=> trans-Hex-2-enoyl-[acp]. (3R)-3-Hydroxyhexanoyl-[acyl-carrier protein] <=> trans-Hex-2-enoyl-[acp] + H2O (R04954, EC 4.2.1.59). Catalysed by UDP-3-O-[3-hydroxymyristoyl] N-acetylglucosamine deacetylase / 3-hydroxyacyl-[acyl-carrier-protein] dehydratase: C4H11_05375.
Step 8: trans-Hex-2-enoyl-[acp] <=> Hexanoyl-[acp]. Hexanoyl-[acp] + NAD+ <=> trans-Hex-2-enoyl-[acp] + NADH + H+ (R04955, EC 1.3.1.9). Catalysed by enoyl-[acyl-carrier protein] reductase I: C4H11_12715; enoyl-[acyl-carrier protein] reductase II: C4H11_13595. Alternatively: Hexanoyl-[acp] + NADP+ <=> trans-Hex-2-enoyl-[acp] + NADPH + H+ (R04956, EC 1.3.1.10). Catalysed by enoyl-[acyl-carrier protein] reductase I: C4H11_12715.
Step 9: Hexanoyl-[acp] + Malonyl-[acyl-carrier protein] => 3-Oxooctanoyl-[acp]. Hexanoyl-[acp] + Malonyl-[acyl-carrier protein] <=> 3-Oxooctanoyl-[acp] + CO2 + Acyl-carrier protein (R04957, EC 2.3.1.179). Catalysed by 3-oxoacyl-[acyl-carrier-protein] synthase II: fabF.
Step 10: 3-Oxooctanoyl-[acp] <=> (3R)-3-Hydroxyoctanoyl-[acyl-carrier protein]. (3R)-3-Hydroxyoctanoyl-[acyl-carrier protein] + NADP+ <=> 3-Oxooctanoyl-[acp] + NADPH + H+ (R04536, EC 1.1.1.100). Catalysed by 3-oxoacyl-[acyl-carrier protein] reductase: fabG.
Step 11: (3R)-3-Hydroxyoctanoyl-[acyl-carrier protein] <=> trans-Oct-2-enoyl-[acp]. (3R)-3-Hydroxyoctanoyl-[acyl-carrier protein] <=> trans-Oct-2-enoyl-[acp] + H2O (R04537, EC 4.2.1.59). Catalysed by UDP-3-O-[3-hydroxymyristoyl] N-acetylglucosamine deacetylase / 3-hydroxyacyl-[acyl-carrier-protein] dehydratase: C4H11_05375.
Step 12: trans-Oct-2-enoyl-[acp] <=> Octanoyl-[acp]. Octanoyl-[acp] + NAD+ <=> trans-Oct-2-enoyl-[acp] + NADH + H+ (R04958, EC 1.3.1.9). Catalysed by enoyl-[acyl-carrier protein] reductase I: C4H11_12715; enoyl-[acyl-carrier protein] reductase II: C4H11_13595. Alternatively: Octanoyl-[acp] + NADP+ <=> trans-Oct-2-enoyl-[acp] + NADPH + H+ (R04959, EC 1.3.1.10). Catalysed by enoyl-[acyl-carrier protein] reductase I: C4H11_12715.
Step 13: Octanoyl-[acp] + Malonyl-[acyl-carrier protein] => 3-Oxodecanoyl-[acp]. Octanoyl-[acp] + Malonyl-[acyl-carrier protein] <=> 3-Oxodecanoyl-[acp] + CO2 + Acyl-carrier protein (R04960, EC 2.3.1.179). Catalysed by 3-oxoacyl-[acyl-carrier-protein] synthase II: fabF.
Step 14: 3-Oxodecanoyl-[acp] <=> (3R)-3-Hydroxydecanoyl-[acyl-carrier protein]. (3R)-3-Hydroxydecanoyl-[acyl-carrier protein] + NADP+ <=> 3-Oxodecanoyl-[acp] + NADPH (R04534, EC 1.1.1.100). Catalysed by 3-oxoacyl-[acyl-carrier protein] reductase: fabG.
Step 15: (3R)-3-Hydroxydecanoyl-[acyl-carrier protein] <=> trans-Dec-2-enoyl-[acp]. (3R)-3-Hydroxydecanoyl-[acyl-carrier protein] <=> trans-Dec-2-enoyl-[acp] + H2O (R04535, EC 4.2.1.59). Catalysed by UDP-3-O-[3-hydroxymyristoyl] N-acetylglucosamine deacetylase / 3-hydroxyacyl-[acyl-carrier-protein] dehydratase: C4H11_05375.
Step 16: trans-Dec-2-enoyl-[acp] <=> Decanoyl-[acp]. Decanoyl-[acp] + NAD+ <=> trans-Dec-2-enoyl-[acp] + NADH + H+ (R04961, EC 1.3.1.9). Catalysed by enoyl-[acyl-carrier protein] reductase I: C4H11_12715; enoyl-[acyl-carrier protein] reductase II: C4H11_13595. Alternatively: Decanoyl-[acp] + NADP+ <=> trans-Dec-2-enoyl-[acp] + NADPH + H+ (R04962, EC 1.3.1.10). Catalysed by enoyl-[acyl-carrier protein] reductase I: C4H11_12715.
Step 17: Decanoyl-[acp] + Malonyl-[acyl-carrier protein] => 3-Oxododecanoyl-[acp]. Decanoyl-[acp] + Malonyl-[acyl-carrier protein] <=> 3-Oxododecanoyl-[acp] + CO2 + Acyl-carrier protein (R04963, EC 2.3.1.179). Catalysed by 3-oxoacyl-[acyl-carrier-protein] synthase II: fabF.
Step 18: 3-Oxododecanoyl-[acp] <=> (3R)-3-Hydroxydodecanoyl-[acyl-carrier protein]. (3R)-3-Hydroxydodecanoyl-[acyl-carrier protein] + NADP+ <=> 3-Oxododecanoyl-[acp] + NADPH + H+ (R04964, EC 1.1.1.100). Catalysed by 3-oxoacyl-[acyl-carrier protein] reductase: fabG.
Step 19: (3R)-3-Hydroxydodecanoyl-[acyl-carrier protein] <=> trans-Dodec-2-enoyl-[acp]. (3R)-3-Hydroxydodecanoyl-[acyl-carrier protein] <=> trans-Dodec-2-enoyl-[acp] + H2O (R04965, EC 4.2.1.59). Catalysed by UDP-3-O-[3-hydroxymyristoyl] N-acetylglucosamine deacetylase / 3-hydroxyacyl-[acyl-carrier-protein] dehydratase: C4H11_05375.
Step 20: trans-Dodec-2-enoyl-[acp] <=> Dodecanoyl-[acyl-carrier protein]. Dodecanoyl-[acyl-carrier protein] + NAD+ <=> trans-Dodec-2-enoyl-[acp] + NADH + H+ (R04724, EC 1.3.1.9). Catalysed by enoyl-[acyl-carrier protein] reductase I: C4H11_12715; enoyl-[acyl-carrier protein] reductase II: C4H11_13595. Alternatively: Dodecanoyl-[acyl-carrier protein] + NADP+ <=> trans-Dodec-2-enoyl-[acp] + NADPH + H+ (R04725, EC 1.3.1.10). Catalysed by enoyl-[acyl-carrier protein] reductase I: C4H11_12715.
Step 21: Dodecanoyl-[acyl-carrier protein] + Malonyl-[acyl-carrier protein] => 3-Oxotetradecanoyl-[acp]. Dodecanoyl-[acyl-carrier protein] + Malonyl-[acyl-carrier protein] <=> 3-Oxotetradecanoyl-[acp] + CO2 + Acyl-carrier protein (R04726, EC 2.3.1.179). Catalysed by 3-oxoacyl-[acyl-carrier-protein] synthase II: fabF.
Step 22: 3-Oxotetradecanoyl-[acp] <=> (3R)-3-Hydroxytetradecanoyl-[acyl-carrier protein]. (3R)-3-Hydroxytetradecanoyl-[acyl-carrier protein] + NADP+ <=> 3-Oxotetradecanoyl-[acp] + NADPH + H+ (R04566, EC 1.1.1.100). Catalysed by 3-oxoacyl-[acyl-carrier protein] reductase: fabG.
Step 23: (3R)-3-Hydroxytetradecanoyl-[acyl-carrier protein] <=> trans-Tetradec-2-enoyl-[acp]. (3R)-3-Hydroxytetradecanoyl-[acyl-carrier protein] <=> trans-Tetradec-2-enoyl-[acp] + H2O (R04568, EC 4.2.1.59). Catalysed by UDP-3-O-[3-hydroxymyristoyl] N-acetylglucosamine deacetylase / 3-hydroxyacyl-[acyl-carrier-protein] dehydratase: C4H11_05375.
Step 24: trans-Tetradec-2-enoyl-[acp] <=> Tetradecanoyl-[acp]. Tetradecanoyl-[acp] + NAD+ <=> trans-Tetradec-2-enoyl-[acp] + NADH + H+ (R04966, EC 1.3.1.9). Catalysed by enoyl-[acyl-carrier protein] reductase I: C4H11_12715; enoyl-[acyl-carrier protein] reductase II: C4H11_13595. Alternatively: Tetradecanoyl-[acp] + NADP+ <=> trans-Tetradec-2-enoyl-[acp] + NADPH + H+ (R04967, EC 1.3.1.10). Catalysed by enoyl-[acyl-carrier protein] reductase I: C4H11_12715.
Step 25: Tetradecanoyl-[acp] + Malonyl-[acyl-carrier protein] => 3-Oxohexadecanoyl-[acp]. Tetradecanoyl-[acp] + Malonyl-[acyl-carrier protein] <=> 3-Oxohexadecanoyl-[acp] + CO2 + Acyl-carrier protein (R04968, EC 2.3.1.179). Catalysed by 3-oxoacyl-[acyl-carrier-protein] synthase II: fabF.
Step 26: 3-Oxohexadecanoyl-[acp] <=> (3R)-3-Hydroxypalmitoyl-[acyl-carrier protein]. (3R)-3-Hydroxypalmitoyl-[acyl-carrier protein] + NADP+ <=> 3-Oxohexadecanoyl-[acp] + NADPH + H+ (R04543, EC 1.1.1.100). Catalysed by 3-oxoacyl-[acyl-carrier protein] reductase: fabG.
Step 27: (3R)-3-Hydroxypalmitoyl-[acyl-carrier protein] <=> trans-Hexadec-2-enoyl-[acp]. (3R)-3-Hydroxypalmitoyl-[acyl-carrier protein] <=> trans-Hexadec-2-enoyl-[acp] + H2O (R04544, EC 4.2.1.59). Catalysed by UDP-3-O-[3-hydroxymyristoyl] N-acetylglucosamine deacetylase / 3-hydroxyacyl-[acyl-carrier-protein] dehydratase: C4H11_05375.
Step 28: trans-Hexadec-2-enoyl-[acp] <=> Hexadecanoyl-[acp]. Hexadecanoyl-[acp] + NAD+ <=> trans-Hexadec-2-enoyl-[acp] + NADH + H+ (R04969, EC 1.3.1.9). Catalysed by enoyl-[acyl-carrier protein] reductase I: C4H11_12715; enoyl-[acyl-carrier protein] reductase II: C4H11_13595. Alternatively: Hexadecanoyl-[acp] + NADP+ <=> trans-Hexadec-2-enoyl-[acp] + NADPH + H+ (R04970, EC 1.3.1.10). Catalysed by enoyl-[acyl-carrier protein] reductase I: C4H11_12715.

## Reaction sequence 2 (genes listed for only part of it)
Step 1: Acetyl-CoA <=> Malonyl-CoA. Reaction R00742. No gene is listed for this step.
Step 2: Malonyl-CoA => Malonyl-[acyl-carrier protein]. Malonyl-CoA + Acyl-carrier protein <=> CoA + Malonyl-[acyl-carrier protein] (R01626, EC 2.3.1.39). Catalysed by [acyl-carrier-protein] S-malonyltransferase: fabD (C4H11_01755), C4H11_04505.
Step 3: From the substrate of step 1: Acetyl-CoA => Acetyl-[acyl-carrier protein]. Reaction R01624. No gene is listed for this step.
Step 4: Acetyl-[acyl-carrier protein] + Malonyl-[acyl-carrier protein] => Acetoacetyl-[acp]. Reaction R04355 (fabF), as in step 1 of reaction sequence 1.
* Alternative to steps 3-4: Acetyl-CoA + Malonyl-[acyl-carrier protein] => Acetoacetyl-[acp]. Acetyl-CoA + Malonyl-[acyl-carrier protein] <=> Acetoacetyl-[acp] + CoA + CO2 (R10707, EC 2.3.1.180). Catalysed by 3-oxoacyl-[acyl-carrier-protein] synthase III: C4H11_04485, C4H11_04490, C4H11_10345.

## Further reactions
* Hexadecanoic acid => Palmitoyl-CoA. ATP + Hexadecanoic acid + CoA <=> AMP + Palmitoyl-CoA + Diphosphate (R01280, EC 6.2.1.3). Catalysed by long-chain-fatty-acid---CoA ligase: C4H11_02875, C4H11_07295, C4H11_11585, C4H11_13640.
* Acyl-[acyl-carrier protein] + Malonyl-[acyl-carrier protein] => 3-Oxoacyl-[acyl-carrier protein]. Acyl-[acyl-carrier protein] + Malonyl-[acyl-carrier protein] <=> 3-Oxoacyl-[acyl-carrier protein] + CO2 + Acyl-carrier protein (R02768, EC 2.3.1.179). Catalysed by 3-oxoacyl-[acyl-carrier-protein] synthase II: fabF.
* 3-Oxoacyl-[acyl-carrier protein] <=> (3R)-3-Hydroxyacyl-[acyl-carrier protein]. (3R)-3-Hydroxyacyl-[acyl-carrier protein] + NADP+ <=> 3-Oxoacyl-[acyl-carrier protein] + NADPH + H+ (R02767, EC 1.1.1.100). Catalysed by 3-oxoacyl-[acyl-carrier protein] reductase: fabG.
* (3R)-3-Hydroxyacyl-[acyl-carrier protein] <=> trans-2,3-Dehydroacyl-[acyl-carrier protein]. (3R)-3-Hydroxyacyl-[acyl-carrier protein] <=> trans-2,3-Dehydroacyl-[acyl-carrier protein] + H2O (R10208, EC 4.2.1.59). Catalysed by UDP-3-O-[3-hydroxymyristoyl] N-acetylglucosamine deacetylase / 3-hydroxyacyl-[acyl-carrier-protein] dehydratase: C4H11_05375.
* trans-2,3-Dehydroacyl-[acyl-carrier protein] <=> Acyl-[acyl-carrier protein]. Acyl-[acyl-carrier protein] + NAD+ <=> trans-2,3-Dehydroacyl-[acyl-carrier protein] + NADH + H+ (R01403, EC 1.3.1.9). Catalysed by enoyl-[acyl-carrier protein] reductase I: C4H11_12715; enoyl-[acyl-carrier protein] reductase II: C4H11_13595.
* trans-2,3-Dehydroacyl-[acyl-carrier protein] <=> Acyl-[acyl-carrier protein]. Acyl-[acyl-carrier protein] + NADP+ <=> trans-2,3-Dehydroacyl-[acyl-carrier protein] + NADPH + H+ (R01404, EC 1.3.1.10). Catalysed by enoyl-[acyl-carrier protein] reductase I: C4H11_12715.
* Hexadecanoyl-[acp] + Malonyl-[acyl-carrier protein] => 3-Oxostearoyl-[acp]. Hexadecanoyl-[acp] + Malonyl-[acyl-carrier protein] <=> 3-Oxostearoyl-[acp] + Acyl-carrier protein + CO2 (R07762, EC 2.3.1.179). Catalysed by 3-oxoacyl-[acyl-carrier-protein] synthase II: fabF.
* 3-Oxostearoyl-[acp] <=> (3R)-3-Hydroxyoctadecanoyl-[acyl-carrier protein]. 3-Oxostearoyl-[acp] + NADPH + H+ <=> (3R)-3-Hydroxyoctadecanoyl-[acyl-carrier protein] + NADP+ (R07763, EC 1.1.1.100). Catalysed by 3-oxoacyl-[acyl-carrier protein] reductase: fabG.
* (2E)-Octadecenoyl-[acp] <=> Octadecanoyl-[acyl-carrier protein]. (2E)-Octadecenoyl-[acp] + NADH + H+ <=> Octadecanoyl-[acyl-carrier protein] + NAD+ (R07765, EC 1.3.1.9). Catalysed by enoyl-[acyl-carrier protein] reductase I: C4H11_12715; enoyl-[acyl-carrier protein] reductase II: C4H11_13595.
* Long-chain fatty acid => Long-chain acyl-CoA. ATP + Long-chain fatty acid + CoA <=> AMP + Diphosphate + Long-chain acyl-CoA (R00390, EC 6.2.1.3). Catalysed by long-chain-fatty-acid---CoA ligase: C4H11_02875, C4H11_07295, C4H11_11585, C4H11_13640.

## Other genes on the map
* C4H11_07980: acyl carrier protein [K02078]

This pathway is Fatty acid biosynthesis - Bacteroides zoogleoformans.
KEGG pathway bzg00061
Class: Metabolism > Lipid metabolism

## Modules complete in this genome
* beta-Oxidation, acyl-CoA synthesis (M00086)
* Fatty acid biosynthesis, elongation (M00083)
